Na+-translocating NADH dehydrogenase in Nibricoccus aquaticus HZ-65

Genome GCF_002310495.1 (Verrucomicrobiota); 1 of 7 orthologous groups present.

- NqrF, Na+-transporting NADH:ubiquinone oxidoreductase, subunit NqrF (COG2871; EC 7.2.1.1): CMV30_RS02145 (WP_096054493.1, 755 aa)
  a ubiquinone + n Na(+)(in) + NADH + H(+) = a ubiquinol + n Na(+)(out) + NAD(+)
Not found in this genome: NqrA (COG1726), NqrB (COG1805), NqrC (COG2869), NqrD (COG1347), NqrE (COG2209), NqrM (COG2991)
